# Protein homeostasis > autophagy > phagophore expansion > ATG8-phosphatidylethanolamine conjugation system > ubiquitin-fold protein (ATG8)

Organism: Cucumis sativus
Source: MapMan bin assignment (MapMan store resource 536)

Genes assigned to this bin (6):
- csav3_1g010710
- csav3_2g034910
- csav3_5g004160
- csav3_6g009210
- csav3_6g049010
- csav3_7g030480

Identifier: 19.3.3.4.1
Parent bin: Protein homeostasis > autophagy > phagophore expansion > ATG8-phosphatidylethanolamine conjugation system
